Organism: Brachypodium distachyon
Source: MapMan bin assignment (PLAZA 5.0)

Genes assigned to this bin (3):
- LOC100846202 (sorting nexin 2B)
- LOC100846795 (sorting nexin 2B)
- LOC106866224 (sorting nexin 2A-like)

MapMan bin: Vesicle trafficking > endocytic trafficking > Retromer-mediated protein recycling > regulatory factor (SNX2)
Identifier: 22.4.2.3
Parent bin: Vesicle trafficking > endocytic trafficking > Retromer-mediated protein recycling
